Glycerophospholipid metabolism in Bradyrhizobium shewense

Class: Membrane lipid metabolism. Proteins placed by automatic annotation (unreviewed entries).

Member: glycerol-3-phosphate dehydrogenase [NAD(P)(+)] (EC 1.1.1.94); glycerol-3-phosphate dehydrogenase (NAD(+)) (EC 1.1.1.8). Genes: gpsA (GA0061098_1021126, A0A1C3XNU8)
  sn-glycerol 3-phosphate + NAD(+) = dihydroxyacetone phosphate + NADH + H(+) [RHEA:11092]
  sn-glycerol 3-phosphate + NADP(+) = dihydroxyacetone phosphate + NADPH + H(+) [RHEA:11096]
